Polypeptide chain elongation in Hymenobacter arizonensis

Class: Protein biosynthesis. Proteins placed by automatic annotation (unreviewed entries).

Other members. Genes: efp (SAMN04515668_0449, A0A1I5TF06)
